Ubiquinone biosynthesis in Frigoribacterium NBH87

Genome GCF_014217665.1 (Actinomycetota); 4 of 9 orthologous groups present.

- UbiA, 4-hydroxybenzoate polyprenyltransferase (COG0382; EC 2.5.1.39): F1C15_RS03900 (WP_255465480.1, 298 aa), F1C15_RS10140 (WP_185230965.1, 303 aa), F1C15_RS13445 (WP_185231776.1, 281 aa)
  an all-trans-polyprenyl diphosphate + 4-hydroxybenzoate = a 4-hydroxy-3-(all-trans-polyprenyl)benzoate + diphosphate
- UbiH, 2-polyprenyl-6-methoxyphenol hydroxylase (COG0654; EC 1.14.13.240): F1C15_RS13440 (WP_185231774.1, 386 aa)
  a 2-(all-trans-polyprenyl)phenol + NADPH + O2 + H(+) = a 3-(all-trans-polyprenyl)benzene-1,2-diol + NADP(+) + H2O
- AarF, Probable protein kinase of UbiI (COG0661): F1C15_RS04525 (WP_185234063.1, 558 aa)
- UbiG, 2-polyprenyl-6-hydroxyphenol methylase (COG2227; EC 2.1.1.222): F1C15_RS05465 (WP_255465497.1, 238 aa), F1C15_RS13435 (WP_255465282.1, 253 aa), F1C15_RS16280 (WP_185232819.1, 592 aa)
  a 3-(all-trans-polyprenyl)benzene-1,2-diol + S-adenosyl-L-methionine = a 2-methoxy-6-(all-trans-polyprenyl)phenol + S-adenosyl-L-homocysteine + H(+)
Not found in this genome: UbiC (COG3161), UbiD (COG0043), UbiX (COG0163), COQ7 (COG2941), COQ4 (COG5031)
